Tetrapyrrole biosynthesis I

Organism: Solanum tuberosum
Source: Plant Reactome R-STU-4827054; GO: tetrapyrrole biosynthetic process (GO:0033014)

Inferred computationally, by protein orthology, from the curated rice pathway; names of forms and residue numbers follow that pathway's proteins.

Parent pathway: Cofactor biosyntheses

Steps in order:

Step 1: glutamate-1-semialdehyde 2,1-aminomutase
glutamate-1-semialdehyde -> 5-amino-levulinate
Compartment: plastid stroma
Enzyme or catalyst: LOC102593524, glutamate-1-semialdehyde 2,1-aminomutase activity (EC 5.4.3.8)
Where:
  glutamate-1-semialdehyde = (S)-4-amino-5-oxopentanoic acid
  5-amino-levulinate = 5-ammoniolevulinate
Leads to: step 2

Step 2: porphobilinogen synthase
2 5-amino-levulinate -> PBG + 2 H2O
Compartment: plastid stroma
Enzyme or catalyst: LOC102604643, porphobilinogen synthase activity (EC 4.2.1.24)
Where:
  PBG = porphobilinogen(1-)
Leads to: step 3

Step 3: hydroxymethylbilane synthase
4 PBG + H2O -> 4 NH3 + HMBL
Compartment: plastid stroma
Enzyme or catalyst: LOC102580720, hydroxymethylbilane synthase activity (EC 2.5.1.61)
Where:
  HMBL = preuroporphyrinogen(8-)

Participating genes (3): LOC102580720, LOC102593524, LOC102604643